Regulon: LOC106301740 targets
Species: Brassica oleracea
Database: PlantRegMap
Product: transcription factor bHLH77-like
Method: promoter motif matches that lie in conserved elements or pass the FunTFBS conservation filter

Targets with a functional binding site (FunTFBS) (53):
LOC106292681 LOC106334412 LOC106315445 LOC106315614 LOC106335116 LOC106335605 LOC106316642 LOC106332460 LOC106342375 LOC106342959 LOC106334205 LOC106329414 LOC106324841 LOC106295201 LOC106333589 LOC106343610 LOC106342596 LOC106335988 LOC106332262 LOC106295935 LOC106327419 LOC106322802 LOC106330975 LOC106327541 LOC106322872
LOC106306790 LOC106335990 LOC106294707 LOC106296983 LOC106303602 LOC106337377 LOC106296151 LOC106343799 LOC106309646 LOC106322542 LOC106313826 LOC106306099 LOC106301832 LOC106342202 LOC106342172 LOC106334446 LOC106323637 LOC106343283 LOC106318502 LOC106319244 LOC106331515 LOC106331927 LOC106319292 LOC106319340 LOC106343945
LOC106329417 LOC106301588 LOC106328110

Targets with a motif in a conserved element (199):
LOC106294529, LOC106322443, LOC106320214, LOC106303333, LOC106320255, LOC106322945, LOC106335543, LOC106308867, LOC106297867, LOC106301089, LOC106299908, LOC106303671, LOC106312019, LOC106339571, LOC106315538, LOC106295560, LOC106298579, LOC106338806, LOC106336504, LOC106342358, LOC106306939, LOC106340182, LOC106343965, LOC106296693, LOC106340775,
LOC106309337, LOC106292747, LOC106308027, LOC106308283, LOC106301756, TRNAY-GUA, LOC106335809, LOC106313508, LOC106296658, LOC106312217, LOC106318281, LOC106292732, LOC106316160, LOC106305697, LOC106323640, LOC106327188, LOC106322919, LOC106292365, LOC106304493, LOC106301431, LOC106298408, LOC106341528, LOC106296928, LOC106300613, LOC106336278,
orf135, LOC106342621, LOC106298209, LOC106301632, LOC106303512, LOC106326283, LOC106300929, LOC106324619, LOC106329137, LOC106315702, LOC106339507, LOC106345060, LOC106336963, LOC106328899, LOC106327757, LOC106305707, LOC106325155, LOC106328079, LOC106298378, LOC106324638, LOC106318028, LOC106331158, LOC106339986, LOC106329938, LOC106341865,
LOC106308236, LOC106337010, LOC106315315, LOC106295163, LOC106319482, LOC106343566, LOC106315918, LOC106323264, LOC106309409, LOC106327700, LOC106342365, LOC106299438, LOC106311006, LOC106335645, LOC106312610, LOC106311141, LOC106339435, LOC106298370, LOC106316858, LOC106321229, LOC106294801, LOC106301636, LOC106316741, LOC106317750, LOC106309689,
LOC106343903, LOC106306880, LOC106307037, LOC106319547, LOC106316259, LOC106327656, LOC106341597, LOC106334815, LOC106342958, TRNAL-AAG, LOC106301297, LOC106296404, LOC106335043, LOC106304721, LOC106334533, LOC106309515, LOC106334950, LOC106295090, LOC106311696, LOC106331713, LOC106330828, LOC106300011, LOC106303506, LOC106309659, LOC106312258,
LOC106320819, LOC106311398, LOC106295347, LOC106307318, LOC106328447, LOC106332849, LOC106293078, LOC106294770, LOC106336422, LOC106335896, LOC106306581, LOC106329726, LOC106339471, LOC106318115, LOC106327125, LOC106293108, LOC106342039, LOC106306166, LOC106310148, LOC106340023, LOC106333701, LOC106333028, LOC106325319, LOC106331437, LOC106325975,
LOC106313428, LOC106313392, LOC106307178, LOC106328745, LOC106306128, LOC106304317, LOC106307467, LOC106296093, LOC106301362, LOC106326381, LOC106309214, LOC106344982, LOC106326755, nad6, LOC106329763, LOC106334270, LOC106296622, LOC106335808, LOC106313891, LOC106318978, LOC106311809, LOC106292604, LOC106337345, TRNAD-GUC, LOC106301757,
LOC106299911, LOC106320215, LOC106304151, LOC106309556, LOC106332600, LOC106319484, LOC106298737, LOC106337265, LOC106307335, LOC106328646, LOC106310959, LOC106343520, LOC106344473, LOC106295373, LOC106334089, LOC106341598, LOC106326442, LOC106336327, LOC106326843, LOC106337695, LOC106319024, LOC106319200, LOC106343999, LOC106315753
